Organism: Ancylobacter aquaticus. Proteins placed by automatic annotation (unreviewed entries).

Sub-pathway: 1-deoxy-D-xylulose 5-phosphate from D-glyceraldehyde 3-phosphate and pyruvate
Step 1 of 1: 1-deoxy-D-xylulose-5-phosphate synthase (EC 2.2.1.7). Genes: dxs (EV667_0565, A0A4R1I9B4)
  D-glyceraldehyde 3-phosphate + pyruvate + H(+) = 1-deoxy-D-xylulose 5-phosphate + CO2 [RHEA:12605]

Pathway: 1-deoxy-D-xylulose 5-phosphate biosynthesis (metabolic intermediate biosynthesis) in Ancylobacter aquaticus.
